# Potri.002G085600 targets (part 1 of 2)

Organism: Populus trichocarpa
Source: PlantRegMap
Method: promoter scan with the factor's binding motif, no further support

Genes with the motif in their promoter (1988):
Potri.002G219000, Potri.002G209500, Potri.006G021500, Potri.005G244800, Potri.002G208200, Potri.004G107400, Potri.010G233500, Potri.017G000900, Potri.004G023300, Potri.006G017000, Potri.005G026600, Potri.005G225700, Potri.005G259400, Potri.008G188400, Potri.009G092900, Potri.015G050400, Potri.003G197900, Potri.002G024600, Potri.010G073300, Potri.004G142600, Potri.014G149600, Potri.009G167600, Potri.005G113500, Potri.009G112700, Potri.013G026400,
Potri.018G141600, Potri.009G047100, Potri.008G194000, Potri.004G032200, Potri.007G043800, Potri.016G047000, Potri.001G395000, Potri.002G003300, Potri.017G024700, Potri.011G003200, Potri.018G059200, Potri.019G107100, Potri.006G239400, Potri.008G001600, Potri.002G180200, Potri.014G043800, Potri.002G116400, Potri.002G103600, Potri.008G099300, Potri.006G041700, Potri.T044000, Potri.002G197700, Potri.010G140700, Potri.009G105700, Potri.014G192300,
Potri.006G032300, Potri.011G050800, Potri.004G036700, Potri.013G142600, Potri.003G011500, Potri.011G048800, Potri.014G179700, Potri.008G109700, Potri.014G075300, Potri.019G052300, Potri.019G097800, Potri.015G144200, Potri.015G037200, Potri.006G157300, Potri.005G175200, Potri.014G064800, Potri.003G035000, Potri.017G047000, Potri.011G076500, Potri.016G089000, Potri.004G093700, Potri.002G195500, Potri.005G208400, Potri.005G243100, Potri.T040600,
Potri.004G209200, Potri.014G126500, Potri.009G144200, Potri.007G136400, Potri.003G132500, Potri.T131700, Potri.019G019700, Potri.019G020800, Potri.003G172400, Potri.006G138400, Potri.003G200000, Potri.013G072900, Potri.006G256400, Potri.012G064600, Potri.001G216200, Potri.006G280800, Potri.017G097900, Potri.003G004800, Potri.005G099800, Potri.010G222700, Potri.016G101100, Potri.018G053200, Potri.005G116200, Potri.006G095200, Potri.002G074800,
Potri.019G127700, Potri.018G025600, Potri.005G016300, Potri.007G143100, Potri.018G098000, Potri.T036000, Potri.010G080100, Potri.001G203900, Potri.016G134100, Potri.006G087200, Potri.004G074100, Potri.010G169100, Potri.019G114300, Potri.005G179500, Potri.005G077600, Potri.001G218100, Potri.008G017400, Potri.005G161600, Potri.001G142100, Potri.004G154300, Potri.T146200, Potri.018G079100, Potri.001G191500, Potri.018G148000, Potri.001G397300,
Potri.010G241800, Potri.017G073800, Potri.001G210800, Potri.001G465300, Potri.013G158700, Potri.006G156900, Potri.007G026200, Potri.001G042700, Potri.006G257500, Potri.001G091500, Potri.004G121100, Potri.001G385600, Potri.001G354600, Potri.019G134000, Potri.T002800, Potri.006G224000, Potri.005G157300, Potri.004G206600, Potri.001G351900, Potri.001G251900, Potri.003G222400, Potri.017G142500, Potri.010G112100, Potri.011G093600, Potri.003G113200,
Potri.010G153000, Potri.016G058500, Potri.007G085300, Potri.013G092000, Potri.012G055500, Potri.001G332600, Potri.006G034500, Potri.008G051800, Potri.005G128000, Potri.014G168600, Potri.002G188400, Potri.008G133400, Potri.004G115500, Potri.008G079400, Potri.002G066700, Potri.017G079500, Potri.001G276600, Potri.004G005400, Potri.019G013400, Potri.006G056100, Potri.004G152700, Potri.008G190500, Potri.007G067700, Potri.010G118600, Potri.003G223000,
Potri.012G039900, Potri.010G158900, Potri.016G071700, Potri.018G088500, Potri.011G068000, Potri.012G009300, Potri.001G337800, Potri.010G078000, Potri.010G028900, Potri.005G082200, Potri.007G012800, Potri.002G010200, Potri.002G167300, Potri.010G079600, Potri.007G020900, Potri.009G101900, Potri.005G135000, Potri.009G008800, Potri.016G058300, Potri.T164800, Potri.T019300, Potri.001G274700, Potri.008G092000, Potri.006G098000, Potri.018G148100,
Potri.006G202500, Potri.011G132400, Potri.010G255300, Potri.005G103500, Potri.002G165400, Potri.T009300, Potri.011G071000, Potri.003G054900, Potri.013G062400, Potri.001G265600, Potri.013G067000, Potri.010G121800, Potri.009G055600, Potri.T092800, Potri.001G122600, Potri.019G014400, Potri.008G057200, Potri.002G251900, Potri.006G208400, Potri.007G084900, Potri.003G013600, Potri.001G065100, Potri.003G197800, Potri.008G161200, Potri.006G181000,
Potri.004G068800, Potri.003G090800, Potri.008G018900, Potri.009G100500, Potri.013G044300, Potri.001G327200, Potri.012G067000, Potri.007G113800, Potri.002G166000, Potri.003G090000, Potri.006G132300, Potri.008G193400, Potri.016G013400, Potri.017G114600, Potri.002G100900, Potri.010G146200, Potri.004G094800, Potri.005G104300, Potri.001G239600, Potri.012G082400, Potri.001G113500, Potri.011G011800, Potri.018G078900, Potri.014G184700, Potri.010G139000,
Potri.008G224300, Potri.015G027900, Potri.003G145700, Potri.013G028900, Potri.014G036000, Potri.013G031800, Potri.001G260500, Potri.009G017500, Potri.005G111400, Potri.004G102500, Potri.003G121800, Potri.013G051100, Potri.011G150100, Potri.003G151000, Potri.001G316000, Potri.014G182400, Potri.010G086200, Potri.001G173300, Potri.008G124700, Potri.010G207800, Potri.003G088400, Potri.013G035200, Potri.012G079100, Potri.004G074700, Potri.001G261000,
Potri.011G136000, Potri.019G111100, Potri.007G039800, Potri.006G009400, Potri.013G124700, Potri.006G159600, Potri.016G099700, Potri.005G035400, Potri.001G269700, Potri.017G154000, Potri.018G120800, Potri.014G117600, Potri.002G072100, Potri.016G002200, Potri.007G124600, Potri.002G234300, Potri.002G264000, Potri.014G186100, Potri.012G079500, Potri.002G233200, Potri.005G257000, Potri.013G016100, Potri.018G000500, Potri.T173100, Potri.010G054600,
Potri.010G200300, Potri.004G204200, Potri.001G101300, Potri.015G124800, Potri.003G027400, Potri.019G004000, Potri.005G082700, Potri.018G079800, Potri.008G062200, Potri.011G037500, Potri.006G222200, Potri.014G101700, Potri.T012500, Potri.001G203200, Potri.010G120800, Potri.005G223900, Potri.002G180800, Potri.007G048400, Potri.009G050600, Potri.016G076300, Potri.019G109900, Potri.T036100, Potri.016G094400, Potri.018G082100, Potri.018G114300,
Potri.003G025700, Potri.001G063300, Potri.001G115100, Potri.001G286100, Potri.006G065300, Potri.T006200, Potri.005G232200, Potri.018G118800, Potri.012G070100, Potri.001G403600, Potri.012G079600, Potri.013G082800, Potri.008G152400, Potri.015G084800, Potri.012G019900, Potri.005G259300, Potri.T001300, Potri.008G007000, Potri.014G066400, Potri.001G324900, Potri.006G278500, Potri.002G227100, Potri.003G146200, Potri.018G045100, Potri.010G168200,
Potri.008G171500, Potri.004G097300, Potri.006G012400, Potri.012G095400, Potri.014G056600, Potri.006G259800, Potri.005G098500, Potri.010G159300, Potri.004G069000, Potri.012G003200, Potri.009G045100, Potri.006G083700, Potri.002G155800, Potri.001G267600, Potri.008G106300, Potri.003G191000, Potri.002G218700, Potri.009G019500, Potri.014G198000, Potri.003G010300, Potri.009G135600, Potri.019G012800, Potri.008G214700, Potri.009G013800, Potri.007G000200,
Potri.012G064400, Potri.001G173900, Potri.001G327600, Potri.004G037700, Potri.015G062900, Potri.002G249800, Potri.005G111000, Potri.017G025700, Potri.013G130900, Potri.008G120500, Potri.017G069000, Potri.012G106200, Potri.003G087600, Potri.012G026000, Potri.006G182600, Potri.005G097700, Potri.008G060500, Potri.001G358200, Potri.002G002900, Potri.001G458400, Potri.001G443200, Potri.005G137300, Potri.013G045700, Potri.005G248100, Potri.011G167600,
Potri.T113400, Potri.011G131400, Potri.008G137800, Potri.003G159700, Potri.011G005900, Potri.019G046100, Potri.008G211800, Potri.012G021300, Potri.001G278500, Potri.001G335000, Potri.014G013900, Potri.005G170700, Potri.009G037600, Potri.004G155900, Potri.002G059700, Potri.010G070700, Potri.001G020600, Potri.006G199100, Potri.012G047600, Potri.018G071100, Potri.003G007300, Potri.003G181000, Potri.006G094000, Potri.T024600, Potri.005G018000,
Potri.007G007700, Potri.003G100100, Potri.001G351400, Potri.T011700, Potri.008G075200, Potri.012G061500, Potri.003G192100, Potri.005G153100, Potri.014G126200, Potri.003G144900, Potri.016G075900, Potri.018G035500, Potri.004G096700, Potri.003G119800, Potri.003G058500, Potri.007G145100, Potri.006G170500, Potri.010G227200, Potri.009G138100, Potri.012G084200, Potri.005G122200, Potri.006G172800, Potri.013G102700, Potri.002G050100, Potri.003G201000,
Potri.010G125700, Potri.T166500, Potri.015G028400, Potri.015G064400, Potri.010G002400, Potri.012G094600, Potri.003G209800, Potri.007G038900, Potri.016G047300, Potri.008G176900, Potri.004G024700, Potri.011G165700, Potri.001G063100, Potri.T115700, Potri.019G094400, Potri.002G087300, Potri.001G025900, Potri.001G188000, Potri.006G221600, Potri.001G258300, Potri.018G000700, Potri.009G126200, Potri.006G038500, Potri.014G070100, Potri.T012400,
Potri.002G196300, Potri.015G112300, Potri.011G141100, Potri.001G209500, Potri.001G241000, Potri.006G019500, Potri.005G189300, Potri.010G159900, Potri.T110600, Potri.009G156300, Potri.010G250800, Potri.010G197700, Potri.016G011700, Potri.007G009200, Potri.008G093000, Potri.004G107200, Potri.001G016900, Potri.012G118700, Potri.004G234900, Potri.013G158800, Potri.001G085500, Potri.013G096200, Potri.010G079000, Potri.005G186700, Potri.016G001200,
Potri.018G094200, Potri.T175600, Potri.018G151500, Potri.010G057600, Potri.006G237200, Potri.004G149700, Potri.013G151700, Potri.015G039400, Potri.001G246000, Potri.005G152800, Potri.017G081500, Potri.013G037600, Potri.006G139900, Potri.009G050000, Potri.004G173800, Potri.014G090800, Potri.009G153300, Potri.003G042100, Potri.011G081100, Potri.002G061200, Potri.017G058300, Potri.006G281100, Potri.007G141800, Potri.004G232500, Potri.016G011900,
Potri.009G148700, Potri.012G016300, Potri.011G055400, Potri.013G056000, Potri.010G078500, Potri.014G170200, Potri.008G122200, Potri.008G024000, Potri.003G069000, Potri.005G115900, Potri.002G148400, Potri.019G023000, Potri.019G027000, Potri.004G071700, Potri.018G050500, Potri.015G054200, Potri.016G081500, Potri.004G025000, Potri.T008000, Potri.010G194000, Potri.014G169400, Potri.005G206400, Potri.001G190400, Potri.017G045800, Potri.005G086200,
Potri.T109300, Potri.008G225700, Potri.002G032600, Potri.007G147000, Potri.005G210300, Potri.018G044200, Potri.008G035200, Potri.T082600, Potri.017G116400, Potri.004G055400, Potri.013G116200, Potri.009G094600, Potri.008G028400, Potri.003G012600, Potri.014G104000, Potri.001G249700, Potri.003G198100, Potri.T051700, Potri.002G094200, Potri.013G147700, Potri.002G016700, Potri.T089700, Potri.003G221000, Potri.010G081100, Potri.017G044500,
Potri.018G038700, Potri.005G006800, Potri.007G086800, Potri.017G058100, Potri.T142200, Potri.015G125900, Potri.011G087600, Potri.005G203800, Potri.011G142300, Potri.018G132600, Potri.003G073500, Potri.T056600, Potri.009G123100, Potri.011G125300, Potri.006G259900, Potri.007G027000, Potri.014G130000, Potri.018G143500, Potri.010G034100, Potri.009G010100, Potri.010G123200, Potri.T057300, Potri.001G022600, Potri.005G081800, Potri.007G124000,
Potri.018G117600, Potri.012G048800, Potri.005G009200, Potri.016G054700, Potri.014G067300, Potri.005G057300, Potri.001G420800, Potri.008G080800, Potri.015G070200, Potri.005G035900, Potri.003G203300, Potri.006G036300, Potri.015G041200, Potri.002G236500, Potri.004G072500, Potri.017G119800, Potri.006G226200, Potri.006G196900, Potri.010G009000, Potri.018G061300, Potri.010G249700, Potri.001G038600, Potri.016G102400, Potri.007G023800, Potri.016G044600,
Potri.001G319900, Potri.002G002700, Potri.016G009400, Potri.005G135900, Potri.015G074500, Potri.011G153500, Potri.009G034200, Potri.012G017800, Potri.015G007700, Potri.006G072100, Potri.017G064800, Potri.015G117000, Potri.007G054400, Potri.004G000200, Potri.018G129300, Potri.002G080900, Potri.010G156900, Potri.004G033500, Potri.001G128200, Potri.004G102600, Potri.007G135800, Potri.T068900, Potri.002G209600, Potri.012G036300, Potri.012G071700,
Potri.003G026900, Potri.002G123100, Potri.006G242200, Potri.005G061600, Potri.009G010200, Potri.017G083300, Potri.001G300900, Potri.T061700, Potri.005G170300, Potri.002G224700, Potri.T014400, Potri.016G056600, Potri.006G173600, Potri.004G039200, Potri.010G169800, Potri.003G133800, Potri.009G051900, Potri.006G095100, Potri.T157100, Potri.016G012000, Potri.011G060000, Potri.001G075500, Potri.006G179200, Potri.005G153500, Potri.012G016700,
Potri.T125100, Potri.T094900, Potri.T090000, Potri.005G210000, Potri.001G242900, Potri.010G082500, Potri.013G103300, Potri.003G060900, Potri.001G131700, Potri.014G182900, Potri.016G075800, Potri.008G106400, Potri.012G132700, Potri.016G059100, Potri.010G027700, Potri.016G019600, Potri.005G052200, Potri.T032700, Potri.015G121100, Potri.004G078000, Potri.005G063600, Potri.001G304100, Potri.003G160400, Potri.010G086300, Potri.001G149800,
Potri.010G108000, Potri.006G217400, Potri.014G032800, Potri.004G087300, Potri.015G014300, Potri.004G172500, Potri.004G080300, Potri.015G047500, Potri.004G186600, Potri.005G129300, Potri.002G227800, Potri.005G093000, Potri.002G151400, Potri.005G246300, Potri.002G227600, Potri.001G011800, Potri.006G144900, Potri.007G024300, Potri.005G007700, Potri.001G122100, Potri.002G247100, Potri.003G116000, Potri.010G061800, Potri.010G095100, Potri.003G130600,
Potri.001G332300, Potri.019G105200, Potri.004G101900, Potri.006G216500, Potri.017G058400, Potri.012G011700, Potri.018G002000, Potri.007G001500, Potri.005G065100, Potri.017G054000, Potri.003G090600, Potri.007G046800, Potri.001G473100, Potri.T024000, Potri.005G249900, Potri.009G152500, Potri.011G024200, Potri.019G119900, Potri.004G197900, Potri.010G251800, Potri.017G045600, Potri.001G179000, Potri.006G115000, Potri.012G130600, Potri.018G095600,
Potri.013G025800, Potri.002G188200, Potri.002G049000, Potri.015G016600, Potri.017G096900, Potri.007G018500, Potri.T109400, Potri.002G030200, Potri.003G202500, Potri.013G105000, Potri.019G067000, Potri.019G129800, Potri.010G038900, Potri.002G222300, Potri.008G090800, Potri.005G092500, Potri.019G051900, Potri.002G226400, Potri.013G006200, Potri.019G094500, Potri.012G123200, Potri.019G031600, Potri.003G041600, Potri.004G034000, Potri.008G032200,
Potri.017G086700, Potri.005G141200, Potri.001G174800, Potri.017G120900, Potri.010G019400, Potri.005G136200, Potri.015G021000, Potri.011G068100, Potri.013G103800, Potri.012G068300, Potri.019G001400, Potri.008G037600, Potri.012G082300, Potri.005G181700, Potri.001G282400, Potri.007G015200, Potri.005G081000, Potri.016G055100, Potri.005G005000, Potri.010G221800, Potri.018G070300, Potri.013G148100, Potri.002G246300, Potri.001G120200, Potri.004G178100,
Potri.004G210100, Potri.015G070800, Potri.006G100500, Potri.006G234500, Potri.004G087800, Potri.005G001000, Potri.002G212400, Potri.013G088600, Potri.006G163700, Potri.011G075200, Potri.014G045800, Potri.008G008300, Potri.T172000, Potri.019G069900, Potri.001G167800, Potri.008G099400, Potri.013G023500, Potri.002G176600, Potri.010G205600, Potri.014G168100, Potri.017G045300, Potri.004G159900, Potri.014G094500, Potri.001G195500, Potri.007G040700,
Potri.003G055900, Potri.004G067200, Potri.010G213400, Potri.014G090400, Potri.013G075900, Potri.002G225800, Potri.006G202400, Potri.009G022400, Potri.012G044100, Potri.018G066400, Potri.001G334300, Potri.T042600, Potri.016G058900, Potri.019G017900, Potri.015G057300, Potri.005G111600, Potri.001G186900, Potri.010G073100, Potri.001G111800, Potri.T110500, Potri.007G081400, Potri.007G068800, Potri.006G103600, Potri.003G202400, Potri.019G114100,
Potri.010G217600, Potri.010G104700, Potri.014G132400, Potri.017G091600, Potri.011G162000, Potri.009G033900, Potri.006G044800, Potri.009G158100, Potri.018G006300, Potri.005G046100, Potri.013G042200, Potri.004G059500, Potri.015G014900, Potri.008G096700, Potri.003G125200, Potri.014G090100, Potri.001G229200, Potri.T172200, Potri.005G108300, Potri.014G173000, Potri.008G174100, Potri.001G294900, Potri.013G049400, Potri.T150300, Potri.017G103600,
Potri.009G109000, Potri.016G078300, Potri.T068400, Potri.004G231400, Potri.002G194400, Potri.009G121200, Potri.012G137000, Potri.002G206100, Potri.012G092700, Potri.011G115100, Potri.001G353200, Potri.006G260500, Potri.019G063100, Potri.001G336200, Potri.004G053700, Potri.005G223400, Potri.T164900, Potri.011G007400, Potri.004G000100, Potri.T118500, Potri.003G124100, Potri.001G371000, Potri.002G034200, Potri.010G171500, Potri.014G108700,
Potri.005G109800, Potri.018G039700, Potri.010G122500, Potri.016G082500, Potri.014G004500, Potri.T011900, Potri.012G008400, Potri.009G124200, Potri.012G068700, Potri.T026300, Potri.016G126400, Potri.007G057300, Potri.018G062900, Potri.002G110100, Potri.010G095000, Potri.010G161900, Potri.006G266700, Potri.012G092000, Potri.005G151500, Potri.005G180900, Potri.009G051100, Potri.018G023600, Potri.012G113500, Potri.008G157900, Potri.013G080500,
Potri.T115500, Potri.013G112600, Potri.005G127600, Potri.005G207700, Potri.007G062000, Potri.012G064700, Potri.018G120500, Potri.001G016100, Potri.013G005800, Potri.002G137100, Potri.012G035800, Potri.006G080900, Potri.006G281000, Potri.002G092100, Potri.007G025300, Potri.009G109100, Potri.011G032500, Potri.003G135600, Potri.004G082100, Potri.006G260300, Potri.006G012800, Potri.T109800, Potri.014G031500, Potri.002G249500, Potri.004G234500,
Potri.004G154000, Potri.014G047700, Potri.015G016400, Potri.006G193600, Potri.006G190200, Potri.019G076800, Potri.001G223100, Potri.011G124600, Potri.004G170100, Potri.T018800, Potri.009G024300, Potri.016G100000, Potri.011G096400, Potri.006G177200, Potri.007G115600, Potri.014G166400, Potri.006G215700, Potri.003G186700, Potri.008G056300, Potri.003G095300, Potri.003G215800, Potri.003G008900, Potri.004G167900, Potri.005G134000, Potri.010G028300,
Potri.016G002000, Potri.010G087700, Potri.005G037300, Potri.014G143200, Potri.006G061700, Potri.019G066800, Potri.016G143600, Potri.001G449200, Potri.017G142200, Potri.004G017300, Potri.010G223000, Potri.006G268100, Potri.013G042700, Potri.003G093800, Potri.008G126000, Potri.002G225200, Potri.001G132900, Potri.006G163600, Potri.T163300, Potri.004G209900, Potri.002G203200, Potri.003G077600, Potri.002G200100, Potri.016G124000, Potri.001G104400
